DUMP biosynthesis in Paenibacillus aquistagni

Class: Pyrimidine metabolism. Proteins placed by automatic annotation (unreviewed entries).

Sub-pathway: dUMP from dCTP (dUTP route)
Step 2 of 2: dUTP diphosphatase (EC 3.6.1.23). Genes: dut (SAMN06295960_0671, A0A1X7IPJ8)
  dUTP + H2O = dUMP + diphosphate + H(+) [RHEA:10248]
